Tetrahydrofolate interconversion in Georgenia thermotolerans

Class: One-carbon metabolism. Proteins placed by automatic annotation (unreviewed entries).

Member: glycine hydroxymethyltransferase (EC 2.1.2.1). Genes: glyA (GB883_10330, A0A7J5UPC0), glyA (GB883_07920, A0A7J5UQI1)
  (6R)-5,10-methylene-5,6,7,8-tetrahydrofolate + glycine + H2O = (6S)-5,6,7,8-tetrahydrofolate + L-serine [RHEA:15481]
Member: methylenetetrahydrofolate reductase (NADH) (EC 1.5.1.54); methylenetetrahydrofolate reductase [NAD(P)H] (EC 1.5.1.20). Genes: GB883_06465 (A0A7J5URS8)
  (6S)-5-methyl-5,6,7,8-tetrahydrofolate + NAD(+) = (6R)-5,10-methylene-5,6,7,8-tetrahydrofolate + NADH + H(+) [RHEA:19821]
Member: methylenetetrahydrofolate dehydrogenase (NADP(+)) (EC 1.5.1.5); methenyltetrahydrofolate cyclohydrolase (EC 3.5.4.9). Genes: folD (GB883_07915, A0A7J5UR99)
  (6R)-5,10-methylene-5,6,7,8-tetrahydrofolate + NADP(+) = (6R)-5,10-methenyltetrahydrofolate + NADPH [RHEA:22812]
  (6R)-5,10-methenyltetrahydrofolate + H2O = (6R)-10-formyltetrahydrofolate + H(+) [RHEA:23700]
